Adenosylcobalamin biosynthesis in Hoeflea marina

Class: Cofactor biosynthesis. Proteins placed by automatic annotation (unreviewed entries).

Sub-pathway: cob(II)yrinate a,c-diamide from precorrin-2 (aerobic route)
Step 9 of 10: hydrogenobyrinic acid a,c-diamide synthase (glutamine-hydrolyzing) (EC 6.3.5.9). Genes: cobB (DFR52_104256, A0A317PFY2)
  hydrogenobyrinate + 2 L-glutamine + 2 ATP + 2 H2O = hydrogenobyrinate a,c-diamide + 2 L-glutamate + 2 ADP + 2 phosphate + 2 H(+) [RHEA:12544]

Sub-pathway: cob(II)yrinate a,c-diamide from sirohydrochlorin (anaerobic route)
Step 6 of 10: cobalt-precorrin-5B (C(1))-methyltransferase (EC 2.1.1.195). Genes: cbiD (DFR52_104258, A0A317PID1)
  Co-precorrin-5B + S-adenosyl-L-methionine = Co-precorrin-6A + S-adenosyl-L-homocysteine [RHEA:26285]

Sub-pathway: adenosylcobalamin from cob(II)yrinate a,c-diamide
Step 2 of 7: corrinoid adenosyltransferase (EC 2.5.1.17). Genes: DFR52_10554 (A0A317PFG4), DFR52_104274 (A0A317PLP8)
  2 cob(II)alamin + reduced [electron-transfer flavoprotein] + 2 ATP = 2 adenosylcob(III)alamin + 2 triphosphate + oxidized [electron-transfer flavoprotein] + 3 H(+) [RHEA:28671]
  2 cob(II)yrinate a,c diamide + reduced [electron-transfer flavoprotein] + 2 ATP = 2 adenosylcob(III)yrinate a,c-diamide + 2 triphosphate + oxidized [electron-transfer flavoprotein] + 3 H(+) [RHEA:11528]
Step 5 of 7: adenosylcobinamide-phosphate guanylyltransferase (EC 2.7.7.62); adenosylcobinamide kinase (EC 2.7.1.156). Genes: DFR52_104279 (A0A317PHS5)
  adenosylcob(III)inamide phosphate + GTP + H(+) = adenosylcob(III)inamide-GDP + diphosphate [RHEA:22712]
  adenosylcob(III)inamide + ATP = adenosylcob(III)inamide phosphate + ADP + H(+) [RHEA:15769]
  adenosylcob(III)inamide + GTP = adenosylcob(III)inamide phosphate + GDP + H(+) [RHEA:15765]
Step 7 of 7: adenosylcobinamide-GDP ribazoletransferase (EC 2.7.8.26). Genes: cobS (DFR52_1011218, A0A317PTR0)
  alpha-ribazole + adenosylcob(III)inamide-GDP = adenosylcob(III)alamin + GMP + H(+) [RHEA:16049]
  alpha-ribazole 5'-phosphate + adenosylcob(III)inamide-GDP = adenosylcob(III)alamin 5'-phosphate + GMP + H(+) [RHEA:23560]

Not placed at a step:
Member: threonine-phosphate decarboxylase (EC 4.1.1.81). Genes: DFR52_104255 (A0A317PG12)
  O-phospho-L-threonine + H(+) = (R)-1-aminopropan-2-yl phosphate + CO2 [RHEA:11492]
Other members. Genes: cobQ (DFR52_104282, A0A317PFL0), DFR52_104266 (A0A317PFZ6), DFR52_104265 (A0A317PG22), DFR52_104267 (A0A317PG97), DFR52_104263 (A0A317PHB0), DFR52_104259 (A0A317PHQ6), cobD (DFR52_104254, A0A317PLM7), DFR52_104264 (A0A317PLN6)
